1,6-anhydro-N-acetylmuramate degradation in Wenzhouxiangella marina

Class: Amino-sugar metabolism. Proteins placed by automatic annotation (unreviewed entries).

Member: anhydro-N-acetylmuramic acid kinase (EC 2.7.1.170). Genes: anmK (WM2015_177, A0A0K0XSG3)
  1,6-anhydro-N-acetyl-beta-muramate + ATP + H2O = N-acetyl-D-muramate 6-phosphate + ADP + H(+) [RHEA:24952]
